Fatty acids biosynthesis in Myxococcus xanthus DK 1622

Genome GCF_000012685.1 (Myxococcota); 15 of 15 orthologous groups present.

- AccA, Acetyl-CoA carboxylase alpha subunit (COG0825; EC 6.4.1.2): MXAN_RS19640 (WP_011554047.1, 322 aa)
- AccB, Biotin carboxyl carrier protein (COG0511): MXAN_RS27960 (WP_011555719.1, 199 aa), MXAN_RS38865 (WP_011555548.1, 70 aa)
- AccC, Biotin carboxylase (COG0439; EC 6.3.4.14): MXAN_RS02740 (WP_171452351.1, 387 aa)
- AccD, Acetyl-CoA carboxylase beta subunit (COG0777; EC 6.4.1.2): MXAN_RS13100 (WP_011552772.1, 283 aa)
- FabD, Malonyl CoA-acyl carrier protein transacylase (COG0331; EC 2.3.1.39): MXAN_RS16780 (WP_011553495.1, 2216 aa), MXAN_RS19160 (WP_216608643.1, 654 aa), MXAN_RS23185 (WP_011554758.1, 313 aa)
- FabH, 3-oxoacyl-[acyl-carrier-protein] synthase III (COG0332; EC 2.3.1.41;EC 2.3.1.180): MXAN_RS01060 (WP_011550361.1, 331 aa), MXAN_RS04085 (WP_011550974.1, 334 aa), MXAN_RS35045 (WP_011557161.1, 322 aa), MXAN_RS35585 (WP_011557266.1, 370 aa)
- FabG, 3-oxoacyl-[acyl-carrier-protein] reductase (COG1028; EC 1.1.1.100): MXAN_RS00395 (WP_011550225.1, 292 aa), MXAN_RS01040 (WP_011550357.1, 248 aa), MXAN_RS02415 (WP_020478408.1, 143 aa), MXAN_RS04395 (WP_011551036.1, 245 aa), MXAN_RS05645 (WP_011551291.1, 526 aa), MXAN_RS06865 (WP_011551533.1, 253 aa), MXAN_RS07385 (WP_011551631.1, 259 aa), MXAN_RS08505 (WP_011551863.1, 255 aa), MXAN_RS12345 (WP_043612263.1, 317 aa), MXAN_RS13560 (WP_011552865.1, 2088 aa), MXAN_RS16775 (WP_011553494.1, 501 aa), MXAN_RS16780 (WP_011553495.1, 2216 aa), MXAN_RS17355 (WP_026113997.1, 304 aa), MXAN_RS17695 (WP_011553665.1, 257 aa), MXAN_RS19115 (WP_020480755.1, 5105 aa), MXAN_RS19125 (WP_011553945.1, 8982 aa), MXAN_RS19825 (WP_011554084.1, 2152 aa), MXAN_RS20820 (WP_011554295.1, 1843 aa), MXAN_RS20845 (WP_011554300.1, 1829 aa), MXAN_RS20860 (WP_171452183.1, 1421 aa), MXAN_RS21210 (WP_011554371.1, 258 aa), MXAN_RS21960 (WP_011554522.1, 5182 aa), MXAN_RS21970 (WP_011554524.1, 1862 aa), MXAN_RS21975 (WP_100248070.1, 2337 aa), MXAN_RS23180 (WP_011554757.1, 249 aa), MXAN_RS25310 (WP_011555176.1, 248 aa), MXAN_RS28295 (WP_011555789.1, 267 aa), MXAN_RS29860 (WP_011556103.1, 260 aa), MXAN_RS30985 (WP_011556330.1, 249 aa), MXAN_RS30990 (WP_225909549.1, 257 aa), MXAN_RS32670 (WP_011556671.1, 256 aa), MXAN_RS33305 (WP_011556800.1, 259 aa), MXAN_RS33315 (WP_026114053.1, 241 aa), MXAN_RS33450 (WP_011556829.1, 256 aa), MXAN_RS33830 (WP_020477988.1, 84 aa), MXAN_RS35055 (WP_011557163.1, 275 aa), MXAN_RS35375 (WP_011557229.1, 273 aa)
- FabA, 3-hydroxymyristoyl/3-hydroxydecanoyl-[acyl carrier protein] dehydratase (COG0764; EC 4.2.1.59): MXAN_RS01675 (WP_216608667.1, 338 aa), MXAN_RS22955 (WP_011554712.1, 153 aa), MXAN_RS30960 (WP_225909548.1, 190 aa), MXAN_RS30980 (WP_100248074.1, 149 aa)
- FabI, Enoyl-[acyl-carrier-protein] reductase (COG0623; EC 1.3.1.9): MXAN_RS29275 (WP_011555983.1, 272 aa)
- FabB, 3-oxoacyl-[acyl-carrier-protein] synthase (COG0304; EC 2.3.1.41): MXAN_RS00420 (WP_011550230.1, 350 aa), MXAN_RS19155 (WP_011553951.1, 417 aa), MXAN_RS23170 (WP_011554755.1, 417 aa), MXAN_RS24595 (WP_011555038.1, 349 aa), MXAN_RS28450 (WP_011555819.1, 522 aa), MXAN_RS30970 (WP_011556327.1, 403 aa), MXAN_RS30975 (WP_011556328.1, 340 aa), MXAN_RS30995 (WP_011556332.1, 411 aa), MXAN_RS31000 (WP_020478018.1, 405 aa), MXAN_RS38325 (WP_167545718.1, 385 aa)
- PaaJ, Acetyl-CoA acetyltransferase (COG0183; EC 2.3.1.9): MXAN_RS18395 (WP_011553804.1, 393 aa), MXAN_RS24955 (WP_026114036.1, 390 aa), MXAN_RS26070 (WP_011555337.1, 433 aa), MXAN_RS28525 (WP_011555834.1, 398 aa), MXAN_RS33825 (WP_011556908.1, 403 aa)
- FadB, 3-hydroxyacyl-CoA dehydrogenase (COG1250; EC 1.1.1.35): MXAN_RS10530 (WP_011552257.1, 321 aa), MXAN_RS18435 (WP_011553812.1, 282 aa), MXAN_RS24960 (WP_011555109.1, 792 aa), MXAN_RS26065 (WP_011555336.1, 746 aa), MXAN_RS33820 (WP_011556907.1, 725 aa)
- CaiD, Enoyl-CoA hydratase/carnithine racemase (COG1024; EC 4.2.1.17;EC 4.2.1.149): MXAN_RS09865 (WP_011552118.1, 253 aa), MXAN_RS13070 (WP_011552766.1, 360 aa), MXAN_RS13140 (WP_011552779.1, 260 aa), MXAN_RS18225 (WP_011553770.1, 258 aa), MXAN_RS18430 (WP_011553811.1, 258 aa), MXAN_RS19145 (WP_011553949.1, 247 aa), MXAN_RS19150 (WP_011553950.1, 262 aa), MXAN_RS24960 (WP_011555109.1, 792 aa), MXAN_RS26065 (WP_011555336.1, 746 aa), MXAN_RS26890 (WP_011555503.1, 259 aa), MXAN_RS27100 (WP_011555547.1, 260 aa), MXAN_RS28310 (WP_011555792.1, 275 aa), MXAN_RS31985 (WP_011556534.1, 263 aa), MXAN_RS33820 (WP_011556907.1, 725 aa), MXAN_RS34655 (WP_011557076.1, 250 aa)
- CaiA, Acyl-CoA dehydrogenase (COG1960; EC 1.3.99.-): MXAN_RS02055 (WP_011550556.1, 604 aa), MXAN_RS03835 (WP_011550920.1, 602 aa), MXAN_RS04570 (WP_011551071.1, 389 aa), MXAN_RS11505 (WP_011552454.1, 313 aa), MXAN_RS14380 (WP_011553025.1, 379 aa), MXAN_RS14770 (WP_011553103.1, 383 aa), MXAN_RS18240 (WP_011553773.1, 381 aa), MXAN_RS18410 (WP_011553807.1, 381 aa), MXAN_RS18420 (WP_011553809.1, 380 aa), MXAN_RS19340 (WP_011553988.1, 553 aa), MXAN_RS20880 (WP_011554307.1, 379 aa), MXAN_RS22680 (WP_011554663.1, 614 aa), MXAN_RS27215 (WP_011555570.1, 601 aa), MXAN_RS28585 (WP_011555846.1, 411 aa), MXAN_RS28710 (WP_026114250.1, 378 aa), MXAN_RS31150 (WP_020478009.1, 777 aa), MXAN_RS35380 (WP_011557230.1, 558 aa), MXAN_RS37220 (WP_020477987.1, 55 aa)
- AcpP, Acyl carrier protein (COG0236): MXAN_RS07420 (WP_011551639.1, 1470 aa), MXAN_RS07815 (WP_020477723.1, 5598 aa), MXAN_RS16775 (WP_011553494.1, 501 aa), MXAN_RS17545 (WP_011553636.1, 4567 aa), MXAN_RS17625 (WP_225909264.1, 5718 aa), MXAN_RS18335 (WP_011553792.1, 14274 aa), MXAN_RS19110 (WP_011553942.1, 3037 aa), MXAN_RS19125 (WP_011553945.1, 8982 aa), MXAN_RS19130 (WP_011553946.1, 2182 aa), MXAN_RS19140 (WP_011553948.1, 2088 aa), MXAN_RS19445 (WP_011554010.1, 4528 aa), MXAN_RS19825 (WP_011554084.1, 2152 aa), MXAN_RS19830 (WP_011554085.1, 3048 aa), MXAN_RS19835 (WP_020478335.1, 4477 aa), MXAN_RS20815 (WP_011554294.1, 86 aa), MXAN_RS20820 (WP_011554295.1, 1843 aa), MXAN_RS20840 (WP_011554299.1, 1435 aa), MXAN_RS20855 (WP_011554302.1, 2973 aa), MXAN_RS20860 (WP_171452183.1, 1421 aa), MXAN_RS21375 (WP_011554403.1, 2742 aa), MXAN_RS21385 (WP_020478358.1, 4746 aa), MXAN_RS21390 (WP_020478357.1, 1386 aa), MXAN_RS21445 (WP_011554413.1, 3906 aa), MXAN_RS21960 (WP_011554522.1, 5182 aa), MXAN_RS21975 (WP_100248070.1, 2337 aa), MXAN_RS21985 (WP_011554527.1, 2154 aa), MXAN_RS22300 (WP_011554590.1, 1095 aa), MXAN_RS22330 (WP_011554596.1, 3292 aa), MXAN_RS23175 (WP_011554756.1, 80 aa), MXAN_RS32125 (WP_020478192.1, 93 aa), MXAN_RS36330 (WP_011553654.1, 11939 aa), MXAN_RS38770 (WP_011553904.1, 76 aa)
